# Pancreatic secretion - Lemur catta (Ring-tailed lemur)
KEGG pathway lcat04972
Organism: Lemur catta (Ring-tailed lemur) (Eukaryotes > Animals > Mammals > Primates)
The steps and any description are KEGG's general ones. This genome's genes are matched to them by orthology.
Class: Organismal Systems > Digestive system

## Interactions and regulation (reference wiring, genes placed by orthology)
Acetylcholine activates CHRM3.
CHRM3 activates GNAQ.
GNAQ activates PLCB4 group (PLCB4, PLCB1, PLCB2, PLCB3).
PLCB4 group activates Diacylglycerol and D-myo-Inositol 1,4,5-trisphosphate.
Diacylglycerol activates PRKCA/PRKCB/PRKCG.
D-myo-Inositol 1,4,5-trisphosphate activates ITPR1/ITPR2/ITPR3.
CCK is linked to CCKAR (relation type not given).
CCKAR activates GNAQ.
CCKAR indirectly activates CD38/BST1.
CD38/BST1 activates Cyclic ADP-ribose and Nicotinic acid adenine dinucleotide phosphate.
Cyclic ADP-ribose activates RYR2.
Nicotinic acid adenine dinucleotide phosphate activates TPCN2.
Calcium cation acts indirectly on KCNQ1.
Calcium cation activates CLCA1 group (CLCA1, CLCA4, 123635445 [CLCA2], 123635443 [CLCA3_4]) and KCNMA1.
Calcium cation activates RYR2.
SCTR activates 123622308 [GNAS]/123622310 [GNAS].
123622308 [GNAS]/123622310 [GNAS] activates ADCY1 group (ADCY1, ADCY2, ADCY3, ADCY4, ADCY5, ADCY6, ADCY7, ADCY8, ADCY9).
ADCY1 group activates 3',5'-Cyclic AMP.
3',5'-Cyclic AMP indirectly activates KCNMA1 and CFTR.

## Genes
PLA2G3 (123625859): group 3 secretory phospholipase A2 [K01047; EC 3.1.1.4]
PLA2G1B (123625933): phospholipase A2 [K01047; EC 3.1.1.4]
PLA2G12A (123627749): group XIIA secretory phospholipase A2 [K01047; EC 3.1.1.4]
123632404: group 10 secretory phospholipase A2-like [K01047; EC 3.1.1.4]
PLA2G2F (123634734): group IIF secretory phospholipase A2 [K01047; EC 3.1.1.4]
PLA2G2D (123634735): group IID secretory phospholipase A2 [K01047; EC 3.1.1.4]
PLA2G5 (123634736): phospholipase A2 group V [K01047; EC 3.1.1.4]
PLA2G2A (123634737): phospholipase A2, membrane associated [K01047; EC 3.1.1.4]
PLA2G2E (123634738): group IIE secretory phospholipase A2 [K01047; EC 3.1.1.4]
PLA2G2C (123635899): putative inactive group IIC secretory phospholipase A2 isoform X1 [K01047; EC 3.1.1.4]
PLA2G12B (123650366): group XIIB secretory phospholipase A2-like protein isoform X1 [K01047; EC 3.1.1.4]
AMY2B (123634963): alpha-amylase 2B [K01176; EC 3.2.1.1]
CD38 (123637315): ADP-ribosyl cyclase/cyclic ADP-ribose hydrolase 1 [K01242; EC 3.2.2.6, 2.4.99.20]
CPB1 (123630152): carboxypeptidase B [K01291; EC 3.4.17.2]
CPA2 (123647750): carboxypeptidase A2 isoform X1 [K01298; EC 3.4.17.15]
CPB2 (123649276): carboxypeptidase B2 isoform X1 [K01300; EC 3.4.17.20]
123625430: chymotrypsinogen B2 [K01310; EC 3.4.21.1]
123646897: trypsin-like [K01312; EC 3.4.21.4]
PRSS2 (123647058): trypsin-2 [K01312; EC 3.4.21.4]
123634881: proproteinase E-like [K01345; EC 3.4.21.70]
123635871: chymotrypsin-like elastase family member 3B [K01345; EC 3.4.21.70]
123635872: proproteinase E-like [K01345; EC 3.4.21.70]
123635960: chymotrypsin-like elastase family member 2A [K01346; EC 3.4.21.71]
FXYD2 (123641530): sodium/potassium-transporting ATPase subunit gamma isoform X1 [K01538]
ATP1A3 (123624054): sodium/potassium-transporting ATPase subunit alpha-3 isoform X1 [K01539; EC 7.2.2.13]
ATP1A1 (123635097): sodium/potassium-transporting ATPase subunit alpha-1 [K01539; EC 7.2.2.13]
123635182: sodium\/potassium-transporting ATPase subunit alpha-2 isoform X1 [K01539; EC 7.2.2.13]
123635183: sodium\/potassium-transporting ATPase subunit alpha-4 [K01539; EC 7.2.2.13]
ATP1B4 (123628796): protein ATP1B4 isoform X1 [K01540]
ATP1B3 (123630115): sodium/potassium-transporting ATPase subunit beta-3 [K01540]
ATP1B1 (123635337): sodium/potassium-transporting ATPase subunit beta-1 [K01540]
ATP1B2 (123650896): sodium/potassium-transporting ATPase subunit beta-2 [K01540]
PRKCA (123621118): protein kinase C alpha type isoform X1 [K02677; EC 2.7.11.13]
CHRM3 (123627599): muscarinic acetylcholine receptor M3 [K04131]
CCKAR (123636514): cholecystokinin receptor type A [K04194]
RAP1A (123635037): ras-related protein Rap-1A [K04353]
RAC1 (123631548): ras-related C3 botulinum toxin substrate 1 [K04392]
RHOA (123623278): transforming protein RhoA [K04513]
123643616: transforming protein RhoA-like [K04513]
SCTR (123643565): secretin receptor isoform X1 [K04588]
123622308: neuroendocrine secretory protein 55-like [K04632]
123622310: guanine nucleotide-binding protein G(s) subunit alpha isoforms short isoform X1 [K04632]
GNAQ (123646308): guanine nucleotide-binding protein G(q) subunit alpha [K04634]
KCNQ1 (123642922): potassium voltage-gated channel subfamily KQT member 1 [K04926]
KCNMA1 (123650054): potassium large conductance calcium-activated channel subfamily M alpha member 1 [K04936]
ITPR1 (123623574): inositol 1,4,5-trisphosphate receptor type 1 isoform X1 [K04958]
ITPR2 (123639915): inositol 1,4,5-trisphosphate receptor type 2 isoform X1 [K04959]
ITPR3 (123632820): inositol 1,4,5-trisphosphate receptor type 3 isoform X1 [K04960]
RYR2 (123627597): ryanodine receptor 2 isoform X1 [K04962]
TRPC1 (123630130): short transient receptor potential channel 1 isoform X1 [K04964]
CLCA1 (123635447): calcium-activated chloride channel regulator 1 [K05027]
123635445: calcium-activated chloride channel regulator 2 [K05028]
CLCA4 (123635442): calcium-activated chloride channel regulator 3/4 [K05030]
123635443: calcium-activated chloride channel regulator 3/4 [K05030]
CFTR (123646968): cystic fibrosis transmembrane conductance regulator [K05031; EC 5.6.1.6]
CCK (123623639): cholecystokinin [K05226]
SLC9A1 (123634341): sodium/hydrogen exchanger 1 [K05742]
ATP2B4 (123627012): plasma membrane calcium-transporting ATPase 4 isoform X1 [K05850; EC 7.2.2.10]
ATP2B3 (123628453): LOW QUALITY PROTEIN: plasma membrane calcium-transporting ATPase 3 [K05850; EC 7.2.2.10]
ATP2B2 (123638112): plasma membrane calcium-transporting ATPase 2 isoform X1 [K05850; EC 7.2.2.10]
ATP2B1 (123639459): plasma membrane calcium-transporting ATPase 1 isoform X1 [K05850; EC 7.2.2.10]
ATP2A3 (123620633): sarcoplasmic/endoplasmic reticulum calcium ATPase 3 isoform X1 [K05853; EC 7.2.2.10]
ATP2A2 (123626067): sarcoplasmic/endoplasmic reticulum calcium ATPase 2 isoform X1 [K05853; EC 7.2.2.10]
ATP2A1 (123632523): sarcoplasmic/endoplasmic reticulum calcium ATPase 1 [K05853; EC 7.2.2.10]
PLCB4 (123622057): 1-phosphatidylinositol 4,5-bisphosphate phosphodiesterase beta-4 isoform X1 [K05858; EC 3.1.4.11]
PLCB1 (123622065): 1-phosphatidylinositol 4,5-bisphosphate phosphodiesterase beta-1 isoform X1 [K05858; EC 3.1.4.11]
PLCB2 (123624366): 1-phosphatidylinositol 4,5-bisphosphate phosphodiesterase beta-2 isoform X1 [K05858; EC 3.1.4.11]
PLCB3 (123641430): 1-phosphatidylinositol 4,5-bisphosphate phosphodiesterase beta-3 isoform X1 [K05858; EC 3.1.4.11]
RAP1B (123639540): ras-related protein Rap-1b [K07836]
RAB3D (123634559): ras-related protein Rab-3D [K07884]
RAB27B (123621747): ras-related protein Rab-27B [K07886]
RAB8A (123639881): ras-related protein Rab-8A [K07901]
RAB11A (123631555): ras-related protein Rab-11A [K07904]
ADCY1 (123647256): adenylate cyclase type 1 [K08041; EC 4.6.1.1]
ADCY2 (123648063): adenylate cyclase type 2 [K08042; EC 4.6.1.1]
ADCY3 (123636670): adenylate cyclase type 3 [K08043; EC 4.6.1.1]
ADCY4 (123650680): adenylate cyclase type 4 isoform X1 [K08044; EC 4.6.1.1]
ADCY5 (123630472): adenylate cyclase type 5 isoform X1 [K08045; EC 4.6.1.1]
ADCY6 (123640442): adenylate cyclase type 6 isoform X1 [K08046; EC 4.6.1.1]
ADCY7 (123625466): adenylate cyclase type 7 isoform X1 [K08047; EC 4.6.1.1]
ADCY8 (123644339): adenylate cyclase type 8 isoform X1 [K08048; EC 4.6.1.1]
ADCY9 (123632319): adenylate cyclase type 9 isoform X1 [K08049; EC 4.6.1.1]
CPA1 (123647747): carboxypeptidase A1 [K08779; EC 3.4.17.1]
CPA3 (123641402): mast cell carboxypeptidase A [K08780; EC 3.4.17.1]
CTRL (123625232): chymotrypsin-like protease CTRL-1 [K09632; EC 3.4.21.-]
SLC12A2 (123648625): solute carrier family 12 member 2 isoform X1 [K10951]
CEL (123646558): bile salt-activated lipase [K12298; EC 3.1.1.3, 3.1.1.13]
SLC4A4 (123624084): electrogenic sodium bicarbonate cotransporter 1 [K13575]
SLC4A2 (123647512): anion exchange protein 2 isoform X1 [K13855]
123650235: pancreatic triacylglycerol lipase isoform X1 [K14073; EC 3.1.1.3]
PNLIPRP1 (123650234): LOW QUALITY PROTEIN: inactive pancreatic lipase-related protein 1 [K14074; EC 3.1.1.3]
123650233: pancreatic lipase-related protein 2-like [K14075; EC 3.1.1.3]
TPCN2 (123642805): two pore channel protein 2 isoform X1 [K14077]
SLC26A3 (123647714): chloride anion exchanger [K14078]
BST1 (123637314): ADP-ribosyl cyclase/cyclic ADP-ribose hydrolase 2 [K18152; EC 3.2.2.6, 2.4.99.20]
CA2 (123645210): carbonic anhydrase 2 isoform X1 [K18245; EC 4.2.1.1]
PRKCB (123632490): protein kinase C beta type isoform X1 [K19662; EC 2.7.11.13]
PRKCG (123624654): LOW QUALITY PROTEIN: protein kinase C gamma type [K19663; EC 2.7.11.13]
